Pathway: Pantothenate and CoA biosynthesis - Veillonella parvula
KEGG pathway vpr00770
Organism: Veillonella parvula (Prokaryotes > Bacteria > other Bacillota > Veillonella)
Derived from the reference map by orthology, which does not show that the pathway is active here.
Class: Metabolism > Metabolism of cofactors and vitamins

Coenzyme A biosynthesis, pantothenate => CoA (module M00120, complete in this genome)
1. Pantothenate => D-4'-Phosphopantothenate. ATP + Pantothenate <=> ADP + D-4'-Phosphopantothenate (R03018, EC 2.7.1.33). Catalysed by type III pantothenate kinase: Vpar_0507.
2. D-4'-Phosphopantothenate => (R)-4'-Phosphopantothenoyl-L-cysteine. CTP + D-4'-Phosphopantothenate + L-Cysteine <=> CMP + Diphosphate + (R)-4'-Phosphopantothenoyl-L-cysteine (R04231, EC 6.3.2.5). Catalysed by phosphopantothenoylcysteine decarboxylase / phosphopantothenate---cysteine ligase: Vpar_0843.
3. (R)-4'-Phosphopantothenoyl-L-cysteine => Pantetheine 4'-phosphate. (R)-4'-Phosphopantothenoyl-L-cysteine <=> Pantetheine 4'-phosphate + CO2 (R03269, EC 4.1.1.36). Catalysed by phosphopantothenoylcysteine decarboxylase / phosphopantothenate---cysteine ligase: Vpar_0843.
4. Pantetheine 4'-phosphate <=> Dephospho-CoA. ATP + Pantetheine 4'-phosphate <=> Diphosphate + Dephospho-CoA (R03035, EC 2.7.7.3). Catalysed by pantetheine-phosphate adenylyltransferase: Vpar_0836.
5. Dephospho-CoA => CoA. ATP + Dephospho-CoA <=> ADP + CoA (R00130, EC 2.7.1.24). Catalysed by dephospho-CoA kinase: Vpar_0779.

Pantothenate biosynthesis, valine/L-aspartate => pantothenate (module M00119, partly present)
1. L-Valine <=> 3-Methyl-2-oxobutanoic acid. L-Valine + 2-Oxoglutarate <=> 3-Methyl-2-oxobutanoic acid + L-Glutamate (R01214, EC 2.6.1.42). Catalysed by branched-chain amino acid aminotransferase: Vpar_0745.
2. 3-Methyl-2-oxobutanoic acid => 2-Dehydropantoate. Reaction R01226. No gene is listed for this step.
3. 2-Dehydropantoate <=> (R)-Pantoate. Reaction R02472. No gene is listed for this step.
4. New starting compound: L-Aspartate => beta-Alanine. L-Aspartate <=> beta-Alanine + CO2 (R00489, EC 4.1.1.11). Catalysed by aspartate 1-decarboxylase: Vpar_0931.
5. (R)-Pantoate + beta-Alanine => Pantothenate. ATP + (R)-Pantoate + beta-Alanine <=> AMP + Diphosphate + Pantothenate (R02473, EC 6.3.2.1). Catalysed by pantoate--beta-alanine ligase: Vpar_0932.

Further reactions
- 3-Aminopropanal => beta-Alanine. 3-Aminopropanal + NAD+ + H2O <=> beta-Alanine + NADH + H+ (R00904, EC 1.2.1.3). Catalysed by aldehyde dehydrogenase (NAD+): Vpar_1382.
- Pantetheine 4'-phosphate <=> Dephospho-CoA. Dephospho-CoA + H2O <=> Pantetheine 4'-phosphate + AMP (R03036, EC 3.6.1.9). Catalysed by nucleoside triphosphate diphosphatase: Vpar_1360.
- CoA + Apo-[acyl-carrier protein] => Acyl-carrier protein + Adenosine 3',5'-bisphosphate. CoA + Apo-[acyl-carrier protein] <=> Adenosine 3',5'-bisphosphate + Acyl-carrier protein (R01625, EC 2.7.8.7). Catalysed by holo-[acyl-carrier protein] synthase: Vpar_1047.
- Pyruvate => (S)-2-Acetolactate. (S)-2-Acetolactate + CO2 <=> 2 Pyruvate (R00226, EC 2.2.1.6). Catalysed by acetolactate synthase I/II/III large subunit: Vpar_1313, Vpar_1439; acetolactate synthase I/III small subunit: Vpar_1312, Vpar_1438.
- (S)-2-Acetolactate => (R)-2,3-Dihydroxy-3-methylbutanoate. (R)-2,3-Dihydroxy-3-methylbutanoate + NADP+ <=> (S)-2-Acetolactate + NADPH + H+ (R04439, EC 1.1.1.86). Catalysed by ketol-acid reductoisomerase: Vpar_1436.
- (R)-2,3-Dihydroxy-3-methylbutanoate => 3-Methyl-2-oxobutanoic acid. (R)-2,3-Dihydroxy-3-methylbutanoate <=> 3-Methyl-2-oxobutanoic acid + H2O (R04441, EC 4.2.1.9). Catalysed by dihydroxy-acid dehydratase: Vpar_1441.
- 5,6-Dihydrouracil => 3-Ureidopropionate. 5,6-Dihydrouracil + H2O <=> 3-Ureidopropionate (R02269, EC 3.5.2.2). Catalysed by dihydropyrimidinase: Vpar_1266.
- Pantetheine => Pantetheine 4'-phosphate. ATP + Pantetheine <=> ADP + Pantetheine 4'-phosphate (R02971, EC 2.7.1.33). Catalysed by type III pantothenate kinase: Vpar_0507.
- N-((R)-Pantothenoyl)-L-cysteine => (R)-4'-Phosphopantothenoyl-L-cysteine. ATP + N-((R)-Pantothenoyl)-L-cysteine <=> ADP + (R)-4'-Phosphopantothenoyl-L-cysteine (R04391, EC 2.7.1.33). Catalysed by type III pantothenate kinase: Vpar_0507.

Modules complete in this genome
- Valine/isoleucine biosynthesis, pyruvate => valine / 2-oxobutanoate => isoleucine (M00019)
- Coenzyme A biosynthesis, pantothenate => CoA (M00120)
